Organism: Cycloclasticus zancles 78-ME. Proteins placed by automatic annotation (unreviewed entries).

Sub-pathway: FAD from FMN
Step 1 of 1: FAD synthase (EC 2.7.7.2); riboflavin kinase (EC 2.7.1.26). Genes: ribF (CYCME_2037, S5T9G0)
  FMN + ATP + H(+) = FAD + diphosphate [RHEA:17237]
  riboflavin + ATP = FMN + ADP + H(+) [RHEA:14357]

Pathway: FAD biosynthesis (cofactor biosynthesis) in Cycloclasticus zancles 78-ME.
